Pathway: Aminoacyl-tRNA biosynthesis - Paraglaciecola psychrophila
KEGG pathway gps00970
Organism: Paraglaciecola psychrophila (Prokaryotes > Bacteria > other Gammaproteobacteria > Paraglaciecola)
Projected from a reference pathway through KEGG orthologs, so not all of it need apply to this organism.
Class: Genetic Information Processing > Translation

Reactions
* L-Tyrosine => L-Tyrosyl-tRNA(Tyr). ATP + L-Tyrosine + tRNA(Tyr) <=> AMP + Diphosphate + L-Tyrosyl-tRNA(Tyr) (R02918, EC 6.1.1.1). Catalysed by tyrosyl-tRNA synthetase: C427_5120.
* L-Alanine => L-Alanyl-tRNA. ATP + L-Alanine + tRNA(Ala) <=> AMP + Diphosphate + L-Alanyl-tRNA (R03038, EC 6.1.1.7). Catalysed by alanyl-tRNA synthetase: C427_3635.
* L-Arginine => L-Arginyl-tRNA(Arg). ATP + L-Arginine + tRNA(Arg) <=> AMP + Diphosphate + L-Arginyl-tRNA(Arg) (R03646, EC 6.1.1.19). Catalysed by arginyl-tRNA synthetase: C427_3589.
* L-Asparagine => L-Asparaginyl-tRNA(Asn). ATP + L-Asparagine + tRNA(Asn) <=> AMP + Diphosphate + L-Asparaginyl-tRNA(Asn) (R03648, EC 6.1.1.22). Catalysed by asparaginyl-tRNA synthetase: C427_3510.
* L-Cysteine => L-Cysteinyl-tRNA(Cys). ATP + L-Cysteine + tRNA(Cys) <=> AMP + Diphosphate + L-Cysteinyl-tRNA(Cys) (R03650, EC 6.1.1.16). Catalysed by cysteinyl-tRNA synthetase: C427_2044.
* L-Glutamine => Glutaminyl-tRNA. ATP + L-Glutamine + tRNA(Gln) <=> AMP + Diphosphate + Glutaminyl-tRNA (R03652, EC 6.1.1.18). Catalysed by glutaminyl-tRNA synthetase: C427_2958.
* Glycine => Glycyl-tRNA(Gly). ATP + Glycine + tRNA(Gly) <=> AMP + Diphosphate + Glycyl-tRNA(Gly) (R03654, EC 6.1.1.14). Catalysed by glycyl-tRNA synthetase alpha chain: glyQ (C427_0007); glycyl-tRNA synthetase beta chain: glyS (C427_0006).
* L-Histidine => L-Histidyl-tRNA(His). ATP + L-Histidine + tRNA(His) <=> AMP + Diphosphate + L-Histidyl-tRNA(His) (R03655, EC 6.1.1.21). Catalysed by histidyl-tRNA synthetase: hisS (C427_3792).
* L-Isoleucine => L-Isoleucyl-tRNA(Ile). ATP + L-Isoleucine + tRNA(Ile) <=> AMP + Diphosphate + L-Isoleucyl-tRNA(Ile) (R03656, EC 6.1.1.5). Catalysed by isoleucyl-tRNA synthetase: C427_1676.
* L-Leucine => L-Leucyl-tRNA. ATP + L-Leucine + tRNA(Leu) <=> AMP + Diphosphate + L-Leucyl-tRNA (R03657, EC 6.1.1.4). Catalysed by leucyl-tRNA synthetase: C427_3472.
* L-Lysine => L-Lysyl-tRNA. ATP + L-Lysine + tRNA(Lys) <=> AMP + Diphosphate + L-Lysyl-tRNA (R03658, EC 6.1.1.6). Catalysed by lysyl-tRNA synthetase, class II: C427_3582.
* L-Methionine => L-Methionyl-tRNA. ATP + L-Methionine + tRNA(Met) <=> AMP + Diphosphate + L-Methionyl-tRNA (R03659, EC 6.1.1.10). Catalysed by methionyl-tRNA synthetase: metG (C427_2064).
* L-Methionyl-tRNA + 10-Formyltetrahydrofolate <=> Tetrahydrofolate + N-Formylmethionyl-tRNA (R03940, EC 2.1.2.9). Catalysed by methionyl-tRNA formyltransferase: C427_0019, C427_3041.
* L-Phenylalanine => L-Phenylalanyl-tRNA(Phe). ATP + L-Phenylalanine + tRNA(Phe) <=> AMP + Diphosphate + L-Phenylalanyl-tRNA(Phe) (R03660, EC 6.1.1.20). Catalysed by phenylalanyl-tRNA synthetase alpha chain: pheS (C427_2449); phenylalanyl-tRNA synthetase beta chain: C427_2450.
* L-Proline => L-Prolyl-tRNA(Pro). ATP + L-Proline + tRNA(Pro) <=> AMP + Diphosphate + L-Prolyl-tRNA(Pro) (R03661, EC 6.1.1.15). Catalysed by prolyl-tRNA synthetase: C427_3895.
* L-Serine => L-Seryl-tRNA(Ser). ATP + L-Serine + tRNA(Ser) <=> AMP + Diphosphate + L-Seryl-tRNA(Ser) (R03662, EC 6.1.1.11). Catalysed by seryl-tRNA synthetase: C427_2544, C427_2547.
* L-Threonine => L-Threonyl-tRNA(Thr). ATP + L-Threonine + tRNA(Thr) <=> AMP + Diphosphate + L-Threonyl-tRNA(Thr) (R03663, EC 6.1.1.3). Catalysed by threonyl-tRNA synthetase: C427_2445.
* L-Tryptophan => L-Tryptophanyl-tRNA(Trp). ATP + L-Tryptophan + tRNA(Trp) <=> AMP + Diphosphate + L-Tryptophanyl-tRNA(Trp) (R03664, EC 6.1.1.2). Catalysed by tryptophanyl-tRNA synthetase: C427_5047.
* L-Valine => L-Valyl-tRNA(Val). ATP + L-Valine + tRNA(Val) <=> AMP + Diphosphate + L-Valyl-tRNA(Val) (R03665, EC 6.1.1.9). Catalysed by valyl-tRNA synthetase: valS (C427_0735).
* L-Aspartate => L-Aspartyl-tRNA(Asp). tRNA(Asp) + L-Aspartate + ATP <=> L-Aspartyl-tRNA(Asp) + Diphosphate + AMP (R05577, EC 6.1.1.12). Catalysed by aspartyl-tRNA synthetase: aspS (C427_4064).
* L-Glutamate => L-Glutamyl-tRNA(Glu). tRNA(Glu) + L-Glutamate + ATP <=> L-Glutamyl-tRNA(Glu) + Diphosphate + AMP (R05578, EC 6.1.1.17). Catalysed by glutamyl-tRNA synthetase: C427_4017.
* L-Serine => L-Seryl-tRNA(Sec). ATP + L-Serine + tRNA(Sec) <=> AMP + Diphosphate + L-Seryl-tRNA(Sec) (R08218, EC 6.1.1.11). Catalysed by seryl-tRNA synthetase: C427_2544, C427_2547.

Other genes on the map
* trna-TGC (C427_t05): tRNA-Ala [K14218]
* trna-TGC (C427_t24): tRNA-Ala [K14218]
* trna-TGC (C427_t26): tRNA-Ala [K14218]
* trna-TGC (C427_t34): tRNA-Ala [K14218]
* trna-TGC (C427_t37): tRNA-Ala [K14218]
* trna-GGC (C427_t41): tRNA-Ala [K14218]
* trna-TGC (C427_t45): tRNA-Ala [K14218]
* trna-CCG (C427_t06): tRNA-Arg [K14219]
* trna-CCT (C427_t20): tRNA-Arg [K14219]
* trna-TCT (C427_t47): tRNA-Arg [K14219]
* trna-ACG (C427_t52): tRNA-Arg [K14219]
* trna-ACG (C427_t53): tRNA-Arg [K14219]
* trna-GTT (C427_t59): tRNA-Asn [K14220]
* trna-GTT (C427_t60): tRNA-Asn [K14220]
* trna-GTC (C427_t14): tRNA-Asp [K14221]
* trna-GCA (C427_t12): tRNA-Cys [K14222]
* trna-TTG (C427_t15): tRNA-Gln [K14223]
* trna-TTG (C427_t18): tRNA-Gln [K14223]
* trna-TTG (C427_t19): tRNA-Gln [K14223]
* trna-TTC (C427_t42): tRNA-Glu [K14224]
* trna-TTC (C427_t43): tRNA-Glu [K14224]
* trna-GCC (C427_t11): tRNA-Gly [K14225]
* trna-TCC (C427_t29): tRNA-Gly [K14225]
* trna-GCC (C427_t35): tRNA-Gly [K14225]
* trna-GTG (C427_t48): tRNA-His [K14226]
* trna-GAT (C427_t04): tRNA-Ile [K14227]
* trna-GAT (C427_t23): tRNA-Ile [K14227]
* trna-GAT (C427_t25): tRNA-Ile [K14227]
* trna-GAT (C427_t33): tRNA-Ile [K14227]
* trna-GAT (C427_t36): tRNA-Ile [K14227]
* trna-GAT (C427_t44): tRNA-Ile [K14227]
* trna-CAA (C427_t07): tRNA-Leu [K14228]
* trna-TAA (C427_t13): tRNA-Leu [K14228]
* trna-TAG (C427_t17): tRNA-Leu [K14228]
* trna-TAG (C427_t49): tRNA-Leu [K14228]
* trna-GAG (C427_t55): tRNA-Leu [K14228]
* trna-TTT (C427_t38): tRNA-Lys [K14229]
* trna-TTT (C427_t39): tRNA-Lys [K14229]
* trna-TTT (C427_t40): tRNA-Lys [K14229]
* trna-CAT (C427_t08): tRNA-Met [K14230]
* trna-CAT (C427_t16): tRNA-Met [K14230]
* trna-CAT (C427_t22): tRNA-Met [K14230]
* trna-CAT (C427_t56): tRNA-Met [K14230]
* trna-CAT (C427_t57): tRNA-Met [K14230]
* trna-GAA (C427_t62): tRNA-Phe [K14231]
* trna-GGG (C427_t09): tRNA-Pro [K14232]
* trna-TGG (C427_t46): tRNA-Pro [K14232]
* trna-TGG (C427_t50): tRNA-Pro [K14232]
* trna-TGA (C427_t10): tRNA-Ser [K14233]
* trna-GGA (C427_t32): tRNA-Ser [K14233]
* trna-GCT (C427_t51): tRNA-Ser [K14233]
* trna-TGT (C427_t27): tRNA-Thr [K14234]
* trna-GGT (C427_t30): tRNA-Thr [K14234]
* trna-TGT (C427_t61): tRNA-Thr [K14234]
* trna-CCA (C427_t31): tRNA-Trp [K14235]
* trna-CCA (C427_t54): tRNA-Trp [K14235]
* trna-GTA (C427_t28): tRNA-Tyr [K14236]
* trna-TAC (C427_t21): tRNA-Val [K14237]
* trna-GAC (C427_t58): tRNA-Val [K14237]
